One subsystem of EMBL GEMs Xenorhabdus nematophila AN6 1, a genome-scale metabolic model of Xenorhabdus nematophila AN6 1: 33 reactions and 54 genes.
The model file names no subsystems; reactions are grouped by the subsystem or pathway that their identifiers have in BiGG, VMH, KEGG or MetaCyc, so a group may be only a fragment of its pathway.

1. ATP synthase (four protons for one ATP) (periplasm), EC 3.6.3.14
   ADP [cytosol] + Phosphate [cytosol] + 4 H+ [periplasm] → ATP [cytosol] + 3 H+ [cytosol] + H2O [cytosol]
   Genes: (WP_010846128.1 and WP_010846129.1 and WP_010846131.1 and WP_010846132.1 and WP_010846133.1 and WP_010846134.1 and WP_013183044.1 and WP_013183045.1) or (WP_010846126.1 and WP_010846128.1 and WP_010846129.1 and WP_010846131.1 and WP_010846132.1 and WP_010846133.1 and WP_010846134.1 and WP_013183044.1 and WP_013183045.1)

2. Cytochrome oxidase bd (ubiquinol-8: 2 protons)
   2 H+ [cytosol] + 0.5 O2 [cytosol] + Ubiquinol-8 [cytosol] → H2O [cytosol] + Ubiquinone-8 [cytosol] + 2 H+ [extracellular space]
   Genes: WP_013183835.1 and WP_013183836.1

3. Cytochrome oxidase bd (ubiquinol-8: 2 protons) (periplasm)
   2 H+ [cytosol] + 0.5 O2 [cytosol] + Ubiquinol-8 [cytosol] → H2O [cytosol] + Ubiquinone-8 [cytosol] + 2 H+ [periplasm]
   Genes: (WP_010845658.1 and WP_013184242.1) or (WP_013183835.1 and WP_013183836.1)

4. Cytochrome oxidase bo3 (ubiquinol-8: 4 protons) (periplasm)
   4 H+ [cytosol] + 0.5 O2 [cytosol] + Ubiquinol-8 [cytosol] → H2O [cytosol] + Ubiquinone-8 [cytosol] + 4 H+ [periplasm]
   Genes: WP_010845035.1 and WP_010845036.1 and WP_010845037.1 and WP_010845038.1

5. Formate dehydrogenase (quinone-8) (periplasm)
   2 H+ [cytosol] + Ubiquinone-8 [cytosol] + Formate [periplasm] → Ubiquinol-8 [cytosol] + CO2 [periplasm] + H+ [periplasm]
   Genes: WP_013183070.1 and WP_081480159.1

6. Glycerol-3-phosphate dehydrogenase (ubiquinone-8)
   Glycerol 3-phosphate + Ubiquinone-8 → Dihydroxyacetone phosphate + Ubiquinol-8  (cytosol)
   Genes: WP_013185681.1

7. D-lactate dehydrogenase
   D-Lactate + Ubiquinone-8 → Pyruvate + Ubiquinol-8  (cytosol)
   Genes: WP_013184614.1

8. L-Lactate dehydrogenase (ubiquinone), EC 1.1.2.3
   L-Lactate + Ubiquinone-8 → Pyruvate + Ubiquinol-8  (cytosol)
   Genes: WP_010847238.1

9. NADH dehydrogenase (ubiquinone-8 & 3 protons), EC 1.6.5.3
   4 H+ [cytosol] + NADH [cytosol] + Ubiquinone-8 [cytosol] → NAD+ [cytosol] + Ubiquinol-8 [cytosol] + 3 H+ [extracellular space]
   Genes: WP_010846750.1 and WP_010846751.1 and WP_010846753.1 and WP_010846754.1 and WP_010846757.1 and WP_010846758.1 and WP_010846759.1 and WP_010846760.1 and WP_013184635.1 and WP_013184637.1 and WP_013184638.1 and WP_013184639.1 and WP_041573705.1

10. NADH dehydrogenase (ubiquinone-8 & 3 protons) (periplasm), EC 1.6.5.3
   4 H+ [cytosol] + NADH [cytosol] + Ubiquinone-8 [cytosol] → NAD+ [cytosol] + Ubiquinol-8 [cytosol] + 3 H+ [periplasm]
   Genes: WP_010846750.1 and WP_010846751.1 and WP_010846753.1 and WP_010846754.1 and WP_010846757.1 and WP_010846758.1 and WP_010846759.1 and WP_010846760.1 and WP_013184635.1 and WP_013184637.1 and WP_013184638.1 and WP_013184639.1 and WP_041573705.1

11. NADH dehydrogenase (ubiquinone-8 )
   H+ + NADH + Ubiquinone-8 → NAD+ + Ubiquinol-8  (cytosol)
   Genes: WP_013184603.1

12. NADPH Quinone Reductase (Ubiquinone-8)
   H+ + NADPH + Ubiquinone-8 → NADP+ + Ubiquinol-8  (cytosol)
   Genes: WP_013183064.1 or WP_013185370.1

13. NAD transhydrogenase, EC 1.6.1.3
   NAD+ + NADPH → NADH + NADP+  (cytosol)
   Genes: WP_013183209.1 or (WP_013184315.1 and WP_013184316.1)

14. Nitrite Reductase (NADH), EC 1.7.1.4
   5 H+ + 3 NADH + Nitrite → 2 H2O + 3 NAD+ + Ammonium  (cytosol)
   Genes: WP_013185358.1 and WP_013185359.1

15. QRr
   H+ + NADPH + Ubiquinone → NADP+ + Ubiquinol  (cytosol)
   Genes: WP_010845698.1

16. NAD(P) transhydrogenase, EC 1.6.1.1
   NADH [cytosol] + NADP+ [cytosol] + 2 H+ [extracellular space] → 2 H+ [cytosol] + NAD+ [cytosol] + NADPH [cytosol]
   Genes: WP_013184315.1 and WP_013184316.1

17. NAD(P) transhydrogenase (periplasm), EC 1.6.1.1
   NADH [cytosol] + NADP+ [cytosol] + 2 H+ [periplasm] → 2 H+ [cytosol] + NAD+ [cytosol] + NADPH [cytosol]
   Genes: WP_013184315.1 and WP_013184316.1

18. Thioredoxin reductase (NADPH), EC 1.8.1.9
   H+ + NADPH + Oxidized thioredoxin → NADP+ + Reduced thioredoxin  (cytosol)
   Genes: WP_010846896.1 or (WP_010846896.1 and WP_038218910.1)

19. Cytochrome oxidase bd (menaquinol-8: 2 protons) (periplasm)
   2 H+ [cytosol] + Menaquinol 8 [cytosol] + 0.5 O2 [cytosol] → H2O [cytosol] + Menaquinone 8 [cytosol] + 2 H+ [periplasm]
   Genes: WP_013183835.1 and WP_013183836.1

20. L-Lactate dehydrogenase (menaquinone), EC 1.1.2.3
   L-Lactate + Menaquinone 8 → Menaquinol 8 + Pyruvate  (cytosol)
   Genes: WP_010847238.1

21. Dimethyl sulfoxide reductase (Menaquinol 8) (periplasm)
   Menaquinol 8 [cytosol] + Dimethyl sulfoxide [periplasm] → Menaquinone 8 [cytosol] + Dimethyl sulfide [periplasm] + H2O [periplasm]

22. NADH dehydrogenase (menaquinone-8 & 0 protons)
   H+ + Menaquinone 8 + NADH → Menaquinol 8 + NAD+  (cytosol)
   Genes: WP_013184603.1

23. Trimethylamine N-oxide reductase (menaquinol 8) (periplasm)
   Menaquinol 8 [cytosol] + H+ [periplasm] + Trimethylamine N-oxide [periplasm] → Menaquinone 8 [cytosol] + H2O [periplasm] + Trimethylamine [periplasm]

24. NADH dehydrogenase (menaquinone-8 & 3 protons) (periplasm), EC 1.6.5.3
   4 H+ [cytosol] + Menaquinone 8 [cytosol] + NADH [cytosol] → Menaquinol 8 [cytosol] + NAD+ [cytosol] + 3 H+ [periplasm]
   Genes: WP_010846750.1 and WP_010846751.1 and WP_010846753.1 and WP_010846754.1 and WP_010846757.1 and WP_010846758.1 and WP_010846759.1 and WP_010846760.1 and WP_013184635.1 and WP_013184637.1 and WP_013184638.1 and WP_013184639.1 and WP_041573705.1

25. NADH dehydrogenase (menaquinone-8 & 2 protons), EC 1.6.5.3
   3 H+ [cytosol] + Menaquinone 8 [cytosol] + NADH [cytosol] → Menaquinol 8 [cytosol] + NAD+ [cytosol] + 2 H+ [extracellular space]
   Genes: WP_010846750.1 and WP_010846751.1 and WP_010846753.1 and WP_010846754.1 and WP_010846757.1 and WP_010846758.1 and WP_010846759.1 and WP_010846760.1 and WP_013184635.1 and WP_013184637.1 and WP_013184638.1 and WP_013184639.1 and WP_041573705.1

26. NADPH Quinone Reductase (Menaquinone-8)
   H+ + Menaquinone 8 + NADPH → Menaquinol 8 + NADP+  (cytosol)
   Genes: WP_013183064.1

27. Fumarate reductase
   Fumarate + Ubiquinol-8 → Ubiquinone-8 + Succinate  (cytosol)
   Genes: WP_010848054.1 and WP_013183378.1 and WP_013183379.1 and WP_013183380.1

28. Succinate dehydrogenase (irreversible)
   Ubiquinone-8 + Succinate → Fumarate + Ubiquinol-8  (cytosol)
   Genes: WP_010848301.1 and WP_010848302.1 and WP_010848303.1 and WP_010848304.1

29. NADH dehydrogenase (demethylmenaquinone-8 & 3 protons) (periplasm), EC 1.6.5.3
   2-Demethylmenaquinone 8 [cytosol] + 4 H+ [cytosol] + NADH [cytosol] → 2-Demethylmenaquinol 8 [cytosol] + NAD+ [cytosol] + 3 H+ [periplasm]
   Genes: WP_010846750.1 and WP_010846751.1 and WP_010846753.1 and WP_010846754.1 and WP_010846757.1 and WP_010846758.1 and WP_010846759.1 and WP_010846760.1 and WP_013184635.1 and WP_013184637.1 and WP_013184638.1 and WP_013184639.1 and WP_041573705.1

30. Tetrathionate Dehydrogenase Demethylmenaquinol 8 periplasm
   2-Demethylmenaquinol 8 [cytosol] + Tetrathionate [periplasm] → 2-Demethylmenaquinone 8 [cytosol] + 2 H+ [periplasm] + 2 Thiosulfate [periplasm]

31. NADH dehydrogenase (demethylmenaquinone-8 & 2.8 protons), EC 1.6.5.3
   2-Demethylmenaquinone 8 [cytosol] + 3.8 H+ [cytosol] + NADH [cytosol] → 2-Demethylmenaquinol 8 [cytosol] + NAD+ [cytosol] + 2.8 H+ [extracellular space]
   Genes: WP_010846750.1 and WP_010846751.1 and WP_010846753.1 and WP_010846754.1 and WP_010846757.1 and WP_010846758.1 and WP_010846759.1 and WP_010846760.1 and WP_013184635.1 and WP_013184637.1 and WP_013184638.1 and WP_013184639.1 and WP_041573705.1

32. NADH dehydrogenase (demethylmenaquinone-8 & 0 protons)
   2-Demethylmenaquinone 8 + H+ + NADH → 2-Demethylmenaquinol 8 + NAD+  (cytosol)
   Genes: WP_013184603.1

33. NADPH Quinone Reductase (2-Demethylmenaquinone-8)
   2-Demethylmenaquinone 8 + H+ + NADPH → 2-Demethylmenaquinol 8 + NADP+  (cytosol)
   Genes: WP_013183064.1

Subsystem: Oxidative Phosphorylation